Chondroitin sulfate biosynthesis in Penaeus vannamei

Class: Glycan metabolism. Proteins placed by automatic annotation (unreviewed entries).

Member: protein xylosyltransferase (EC 2.4.2.26). Genes: C7M84_002993 (A0A423TPE5)
  L-seryl-[protein] + UDP-alpha-D-xylose = 3-O-(beta-D-xylosyl)-L-seryl-[protein] + UDP + H(+) [RHEA:50192]
